Pantothenate and CoA biosynthesis - Anopheles funestus (African malaria mosquito)
KEGG pathway afun00770
Organism: Anopheles funestus (African malaria mosquito) (Eukaryotes > Animals > Insects > Diptera)
Genes are placed on KEGG's reference pathway by orthology. The organism may not use every step.
Class: Metabolism > Metabolism of cofactors and vitamins

Coenzyme A biosynthesis, pantothenate => CoA (module M00120, complete in this genome):
1. Pantothenate => D-4'-Phosphopantothenate. ATP + Pantothenate <=> ADP + D-4'-Phosphopantothenate (R03018, EC 2.7.1.33). Catalysed by type II pantothenate kinase: 125761646, fbl (125768173).
2. D-4'-Phosphopantothenate => (R)-4'-Phosphopantothenoyl-L-cysteine. ATP + D-4'-Phosphopantothenate + L-Cysteine <=> AMP + Diphosphate + (R)-4'-Phosphopantothenoyl-L-cysteine (R04230, EC 6.3.2.51). Catalysed by phosphopantothenate---cysteine ligase (ATP): Ppcs (125774805).
3. (R)-4'-Phosphopantothenoyl-L-cysteine => Pantetheine 4'-phosphate. (R)-4'-Phosphopantothenoyl-L-cysteine <=> Pantetheine 4'-phosphate + CO2 (R03269, EC 4.1.1.36). Catalysed by phosphopantothenoylcysteine decarboxylase: Ppcdc (125770047).
4. Pantetheine 4'-phosphate <=> Dephospho-CoA. ATP + Pantetheine 4'-phosphate <=> Diphosphate + Dephospho-CoA (R03035, EC 2.7.7.3). Catalysed by phosphopantetheine adenylyltransferase / dephospho-CoA kinase: Ppat-Dpck (125771609).
5. Dephospho-CoA => CoA. ATP + Dephospho-CoA <=> ADP + CoA (R00130, EC 2.7.1.24). Catalysed by phosphopantetheine adenylyltransferase / dephospho-CoA kinase: Ppat-Dpck.

Pyrimidine degradation, uracil => beta-alanine, thymine => 3-aminoisobutanoate (module M00046, complete in this genome):
1. Uracil <=> 5,6-Dihydrouracil. 5,6-Dihydrouracil + NADP+ <=> Uracil + NADPH + H+ (R00978, EC 1.3.1.2). Catalysed by dihydropyrimidine dehydrogenase (NADP+): su(r) (125768230).
2. 5,6-Dihydrouracil => 3-Ureidopropionate. 5,6-Dihydrouracil + H2O <=> 3-Ureidopropionate (R02269, EC 3.5.2.2). Catalysed by dihydropyrimidinase: CRMP (125763273).
3. 3-Ureidopropionate => beta-Alanine. 3-Ureidopropionate + H2O <=> beta-Alanine + CO2 + Ammonia (R00905, EC 3.5.1.6). Catalysed by beta-ureidopropionase: 125764257.
4. New starting compound: Thymine => (R)-5,6-Dihydrothymine. (R)-5,6-Dihydrothymine + NADP+ <=> Thymine + NADPH + H+ (R01415, EC 1.3.1.2). Catalysed by dihydropyrimidine dehydrogenase (NADP+): su(r).
5. (R)-5,6-Dihydrothymine => (R)-3-Ureidoisobutyrate. (R)-5,6-Dihydrothymine + H2O <=> (R)-3-Ureidoisobutyrate (R03055, EC 3.5.2.2). Catalysed by dihydropyrimidinase: CRMP.
6. (R)-3-Ureidoisobutyrate => (R)-3-Amino-2-methylpropanoate. (R)-3-Ureidoisobutyrate + H2O <=> (R)-3-Amino-2-methylpropanoate + CO2 + Ammonia (R04666, EC 3.5.1.6). Catalysed by beta-ureidopropionase: 125764257.

Further reactions:
- L-Valine <=> 3-Methyl-2-oxobutanoic acid. L-Valine + 2-Oxoglutarate <=> 3-Methyl-2-oxobutanoic acid + L-Glutamate (R01214, EC 2.6.1.42). Catalysed by branched-chain amino acid aminotransferase: Bcat (125771390).
- L-Aspartate => beta-Alanine. L-Aspartate <=> beta-Alanine + CO2 (R00489, EC 4.1.1.11). Catalysed by sulfinoalanine decarboxylase / aspartate 1-decarboxylase: black (125761758), 125765035.
- 3-Aminopropanal => beta-Alanine. 3-Aminopropanal + NAD+ + H2O <=> beta-Alanine + NADH + H+ (R00904, EC 1.2.1.3). Catalysed by aldehyde dehydrogenase (NAD+): 125761710, Aldh (125762067), 125766128.
- CoA + Apo-[acyl-carrier protein] => Acyl-carrier protein + Adenosine 3',5'-bisphosphate. CoA + Apo-[acyl-carrier protein] <=> Adenosine 3',5'-bisphosphate + Acyl-carrier protein (R01625, EC 2.7.8.-). Catalysed by 4'-phosphopantetheinyl transferase: 125771179.
- Pantetheine => Pantetheine 4'-phosphate. ATP + Pantetheine <=> ADP + Pantetheine 4'-phosphate (R02971, EC 2.7.1.33). Catalysed by type II pantothenate kinase: 125761646, fbl.
- N-((R)-Pantothenoyl)-L-cysteine => (R)-4'-Phosphopantothenoyl-L-cysteine. ATP + N-((R)-Pantothenoyl)-L-cysteine <=> ADP + (R)-4'-Phosphopantothenoyl-L-cysteine (R04391, EC 2.7.1.33). Catalysed by type II pantothenate kinase: 125761646, fbl.

Modules complete in this genome:
- Pyrimidine degradation, uracil => beta-alanine, thymine => 3-aminoisobutanoate (M00046)
- Coenzyme A biosynthesis, pantothenate => CoA (M00120)
